# Protein homeostasis > ubiquitin-proteasome system > ubiquitin-fold protein conjugation > Cullin-based ubiquitylation complexes > CUL4-DDB1 E3 ubiquitin ligase complexes > substrate adaptor activities > COP1-SPA substrate adaptor subcomplex > regulator component SPA

Organism: Beta vulgaris subsp. vulgaris
Source: MapMan bin assignment (MapMan store resource 534)

Genes assigned to this bin (3):
- bv5_099340_kckq
- bv1_003520_hmcf
- bv4_096680_gppj

Identifier: 19.2.2.8.3.4.4.2
Parent bin: Protein homeostasis > ubiquitin-proteasome system > ubiquitin-fold protein conjugation > Cullin-based ubiquitylation complexes > CUL4-DDB1 E3 ubiquitin ligase complexes > substrate adaptor activities > COP1-SPA substrate adaptor subcomplex
